Protein ubiquitination in Cyphellophora europaea CBS 101466

Class: Protein modification. Proteins placed by automatic annotation (unreviewed entries).

Other members. Genes: HMPREF1541_08100 (W2RLB2), HMPREF1541_07285 (W2RME6), HMPREF1541_06707 (W2RQS1), HMPREF1541_05633 (W2RSY9), HMPREF1541_04546 (W2RVC9), HMPREF1541_05071 (W2RW97), HMPREF1541_02973 (W2RZD4), HMPREF1541_03899 (W2S045), HMPREF1541_09720 (W2S882), HMPREF1541_09770 (W2S8F1), HMPREF1541_09367 (W2SA76), HMPREF1541_01310 (W2SER0), HMPREF1541_00738 (W2SEU3), HMPREF1541_00638 (W2SEZ4)
